Phenylacetate degradation in Cupriavidus metallidurans CH34

Class: Aromatic compound metabolism. Proteins placed by automatic annotation (unreviewed entries).

Member: phenylacetate--CoA ligase (EC 6.2.1.30). Genes: paaK (Rmet_3165, Q1LII9)
  2-phenylacetate + ATP + CoA = phenylacetyl-CoA + AMP + diphosphate [RHEA:20956]
